Metabolic network seed_Opt99287_1 of Salmonella typhimurium (strain LT2 / SGSC1412 / ATCC 700720): one group of reactions.

- cobalt-precorrin 5A acylhydrolase (rxn07586): 9 H(+) + Co-precorrin-5B + acetaldehyde <=> Cobalt-precorrin 5 + H2O [cytoplasm]. Genes: peg.1953

Group: Hydrolases: acting on carbon-carbon bonds (EC 3.7)
